A KEGG organism pathway
Organism: Ursus maritimus (polar bear) (Eukaryotes > Animals > Mammals > Carnivora)
Derived from the reference map by orthology, which does not show that the pathway is active here.

[Genes]
  IFNG (103656858): interferon gamma [K04687]
  103657400: 26S proteasome complex subunit SEM1-like [K10881]
  103658259: proteasome activator subunit 3 (PA28 gamma) [K06698]
  PSMC2 (103658639): 26S proteasome regulatory subunit 7 [K03061]
  SEM1 (103658750): 26S proteasome complex subunit SEM1 [K10881]
  PSMD14 (103659502): 26S proteasome non-ATPase regulatory subunit 14 [K03030]
  PSMA4 (103660313): proteasome subunit alpha type-4 isoform X1 [K02728; EC 3.4.25.1]
  PSMB6 (103660341): proteasome subunit beta type-6 [K02738; EC 3.4.25.1]
  PSMA7 (103660584): proteasome subunit alpha type-7 [K02731; EC 3.4.25.1]
  PSMB1 (103660779): proteasome subunit beta type-1 [K02732; EC 3.4.25.1]
  PSMD8 (103661007): 26S proteasome non-ATPase regulatory subunit 8 [K03031]
  PSMC4 (103661036): 26S proteasome regulatory subunit 6B [K03063]
  PSMD9 (103661161): 26S proteasome non-ATPase regulatory subunit 9 [K06693]
  PSMB3 (103661230): proteasome subunit beta type-3 [K02735; EC 3.4.25.1]
  PSMD3 (103662209): 26S proteasome non-ATPase regulatory subunit 3 [K03033]
  PSMD1 (103662680): 26S proteasome non-ATPase regulatory subunit 1 isoform X1 [K03032]
  POMP (103664321): proteasome maturation protein [K11599]
  PSMA8 (103664901): proteasome subunit alpha-type 8 [K02731; EC 3.4.25.1]
  PSMB9 (103665512): proteasome subunit beta type-9 [K02741; EC 3.4.25.1]
  PSMB8 (103665514): proteasome subunit beta type-8 [K02740; EC 3.4.25.1]
  PSMC5 (103665634): 26S proteasome regulatory subunit 8 isoform X1 [K03066]
  PSMD12 (103665659): 26S proteasome non-ATPase regulatory subunit 12 isoform X1 [K03035]
  PSMA6 (103666073): proteasome subunit alpha type-6 isoform X1 [K02730; EC 3.4.25.1]
  PSMB2 (103666399): proteasome subunit beta type-2 isoform X2 [K02734; EC 3.4.25.1]
  PSMD11 (103667431): 26S proteasome non-ATPase regulatory subunit 11 isoform X1 [K03036]
  PSMB4 (103667513): proteasome subunit beta type-4 [K02736; EC 3.4.25.1]
  PSMD4 (103667517): 26S proteasome non-ATPase regulatory subunit 4 isoform X1 [K03029]
  103668940: 26S proteasome regulatory subunit N7 [K03037]
  PSMC1 (103670329): 26S proteasome regulatory subunit 4 [K03062]
  PSMB7 (103670332): proteasome subunit beta type-7 [K02739; EC 3.4.25.1]
  PSMD13 (103671026): 26S proteasome non-ATPase regulatory subunit 13 isoform X1 [K03039]
  PSME4 (103671257): proteasome activator complex subunit 4 [K06699]
  PSMC3 (103672308): 26S proteasome regulatory subunit 6A isoform X1 [K03065]
  PSME3 (103672590): proteasome activator complex subunit 3 [K06698]
  PSMC6 (103672921): 26S proteasome regulatory subunit 10B isoform X1 [K03064]
  PSMA3 (103673363): proteasome subunit alpha type-3 [K02727; EC 3.4.25.1]
  PSMB10 (103673640): proteasome subunit beta type-10 isoform X1 [K02733; EC 3.4.25.1]
  PSMD7 (103673708): 26S proteasome non-ATPase regulatory subunit 7 [K03038]
  PSMD6 (103674226): 26S proteasome non-ATPase regulatory subunit 6 [K03037]
  PSMF1 (103674365): proteasome inhibitor PI31 subunit [K06700]
  PSMA2 (103674585): proteasome subunit alpha type-2 [K02726; EC 3.4.25.1]
  PSMA5 (103674995): proteasome subunit alpha type-5 [K02729; EC 3.4.25.1]
  PSMD2 (103676082): 26S proteasome non-ATPase regulatory subunit 2 [K03028]
  PSME1 (103679276): proteasome activator complex subunit 1 [K06696]
  PSME2 (103679277): proteasome activator complex subunit 2 [K06697]
  103679757: proteasome subunit beta type-1-like [K02732; EC 3.4.25.1]
  PSMB5 (103681035): proteasome subunit beta type-5 [K02737; EC 3.4.25.1]
  PSMB11 (103681064): proteasome subunit beta type-11 [K11598; EC 3.4.25.1]
  PSMA1 (103682383): proteasome subunit alpha type-1 isoform X1 [K02725; EC 3.4.25.1]
  ADRM1 (121099783): proteasomal ubiquitin receptor ADRM1 isoform X1 [K06691]
  121106099: 26S proteasome regulatory subunit N7 [K03037]

The pathway described above: Proteasome - Ursus maritimus (polar bear)
KEGG pathway umr03050
Class: Genetic Information Processing > Folding, sorting and degradation

The proteasome is a protein-destroying apparatus involved in many essential cellular functions, such as regulation of cell cycle, cell differentiation, signal transduction pathways, antigen processing for appropriate immune responses, stress signaling, inflammatory responses, and apoptosis. It is capable of degrading a variety of cellular proteins in a rapid and timely fashion and most substrate proteins are modified by ubiquitin before their degradation by the proteasome. The proteasome is a large protein complex consisting of a proteolytic core called the 20S particle and ancillary factors that regulate its activity in various ways. The most common form is the 26S proteasome containing one 20S core particle and two 19S regulatory particles that enable the proteasome to degrade ubiquitinated proteins by an ATP-dependent mechanism. Another form is the immunoproteasome containing two 11S regulatory particles, PA28 alpha and PA28 beta, which are induced by interferon gamma under the conditions of intensified immune response. Other regulatory particles include PA28 gamma and PA200. Although PA28 gamma also belongs to a family of activators of the 20S proteasome, it is localized within the nucleus and forms a homoheptamer. PA28 gamma has been implicated in the regulation of cell cycle progression and apoptosis. PA200 has been identified as a large nuclear protein that stimulates proteasomal hydrolysis of peptides.

[Related pathways]
  Ubiquitin mediated proteolysis
